Organism: Methyloglobulus morosus KoM1. Proteins placed by automatic annotation (unreviewed entries).

Member: ethanolamine ammonia-lyase (EC 4.3.1.7). Genes: eutB (MGMO_126c00360, V5BUT8), eutC (MGMO_126c00370, V5BZM4)
  ethanolamine = acetaldehyde + NH4(+) [RHEA:15313]

Pathway: ethanolamine degradation (amine and polyamine degradation) in Methyloglobulus morosus KoM1.
